One subsystem of EMBL GEMs Marinococcus halotolerans DSM 16375, a genome-scale metabolic model of Marinococcus halotolerans DSM 16375: 8 reactions and 6 genes.
The model file names no subsystems; reactions are grouped by the subsystem or pathway that their identifiers have in BiGG, VMH, KEGG or MetaCyc, so a group may be only a fragment of its pathway.

1. Allantoinase, EC 3.5.2.5
   Allantoin + H2O → Allantoate + H+  (cytosol)
   Genes: WP_022794190.1

2. Cyanate aminohydrolase, EC 4.2.1.104
   Cyanate + 3 H+ + Bicarbonate → 2 CO2 + Ammonium  (cytosol)
   Genes: WP_022793603.1

3. Nitrate reductase (Ubiquinol-8)
   Ubiquinol-8 [cytosol] + Nitrate [periplasm] → Ubiquinone-8 [cytosol] + H2O [periplasm] + Nitrite [periplasm]

4. Nitrite Reductase (Ubiquinole-8, periplasm)
   3 Ubiquinol-8 [cytosol] + 2 H+ [periplasm] + Nitrite [periplasm] → 3 Ubiquinone-8 [cytosol] + 2 H2O [periplasm] + Ammonium [periplasm]

5. Nitric oxide dioxygenase, EC 1.14.12.17
   NADH + 2 Nitric oxide + 2 O2 → H+ + NAD+ + 2 Nitrate  (cytosol)
   Genes: WP_022794026.1 or WP_022794511.1

6. Ferredoxin-nitrate reductase, EC 1.7.7.2
   2 H+ + Nitrate + 2 Reduced ferredoxin → H2O + Nitrite + 2 Oxidized ferredoxin  (cytosol)
   Genes: WP_022794693.1

7. Nitric oxide dioxygenase, EC 1.14.12.17
   NADPH + 2 Nitric oxide + 2 O2 → H+ + NADP+ + 2 Nitrate  (cytosol)
   Genes: WP_022794026.1 or WP_022794511.1

8. Ureidoglycolate hydrolase, EC 3.5.3.19
   2 H+ + H2O + (-)-Ureidoglycolate → CO2 + Glyoxylate + 2 Ammonium  (cytosol)
   Genes: WP_022794189.1

Subsystem: Nitrogen metabolism